Organism: Ligilactobacillus salivarius UCC118. Proteins placed by automatic annotation (unreviewed entries).

Sub-pathway: 5,6,7,8-tetrahydrofolate from 7,8-dihydrofolate
Step 1 of 1: dihydrofolate reductase (EC 1.5.1.3). Genes: folA (LSL_0709, Q1WU16)
  (6S)-5,6,7,8-tetrahydrofolate + NADP(+) = 7,8-dihydrofolate + NADPH + H(+) [RHEA:15009]

Pathway: tetrahydrofolate biosynthesis (cofactor biosynthesis) in Ligilactobacillus salivarius UCC118.
